Complex: Predicted complex RBAK-ZNF169-ZNF316-ZNF324 and others
Organism: Homo sapiens
Complex Portal accession: CPX-22824

Components:
ZNF316 (Zinc finger protein 316, UniProt A6NFI3)
ZNF324 (Zinc finger protein 324A, UniProt O75467)
ZNF45 (Zinc finger protein 45, UniProt Q02386)
ZNF92 (Zinc finger protein 92, UniProt Q03936)
ZNF169 (Zinc finger protein 169, UniProt Q14929)
ZYG11A (Protein zyg-11 homolog A, UniProt Q6WRX3)
RBAK (RB-associated KRAB zinc finger protein, UniProt Q9NYW8)

hu.MAP: huMAP3_01399.1
Evidence: machine learning method evidence used in automatic assertion (ECO:0008004)